A KEGG organism pathway
Organism: Pelotomaculum thermopropionicum (Prokaryotes > Bacteria > Clostridia > Pelotomaculum)
Projected from a reference pathway through KEGG orthologs, so not all of it need apply to this organism.

Reaction sequence 1 (genes listed for only part of it)
1. Propanoyl-CoA => (S)-Methylmalonyl-CoA. Reaction R01859. No gene is listed for this step.
2. (S)-Methylmalonyl-CoA => (R)-Methylmalonyl-CoA. (R)-Methylmalonyl-CoA <=> (S)-Methylmalonyl-CoA (R02765, EC 5.1.99.1). Catalysed by methylmalonyl-CoA/ethylmalonyl-CoA epimerase: MmcG (PTH_1363).
3. (R)-Methylmalonyl-CoA <=> Succinyl-CoA (R00833, EC 5.4.99.2). Catalysed by methylmalonyl-CoA mutase, N-terminal domain: MmcE (PTH_1361); methylmalonyl-CoA mutase, C-terminal domain: MmcF (PTH_1362).

Further reactions
* Acetyl-CoA => Acetoacetyl-CoA. 2 Acetyl-CoA <=> CoA + Acetoacetyl-CoA (R00238, EC 2.3.1.9). Catalysed by acetyl-CoA C-acetyltransferase: PaaJ (PTH_0270).
* (2S)-Ethylmalonyl-CoA <=> (2R)-Ethylmalonyl-CoA (R09979, EC 5.1.99.1). Catalysed by methylmalonyl-CoA/ethylmalonyl-CoA epimerase: MmcG.
* Glycolate + Oxygen <=> Glyoxylate + Hydrogen peroxide (R00475, EC 1.1.3.15). Catalysed by glycolate dehydrogenase FAD-linked subunit: GlcD (PTH_1881), GlcD (PTH_2230); glycolate dehydrogenase iron-sulfur subunit: GlpC (PTH_1882), GlpC (PTH_2231).
* Glycine => L-Serine. 5,10-Methylenetetrahydrofolate + Glycine + H2O <=> Tetrahydrofolate + L-Serine (R00945, EC 2.1.2.1). Catalysed by glycine hydroxymethyltransferase: GlyA (PTH_2824).
* (S)-Malate <=> Oxaloacetate. (S)-Malate + NAD+ <=> Oxaloacetate + NADH + H+ (R00342, EC 1.1.1.37). Catalysed by malate dehydrogenase: MmcK (PTH_1367).
* L-Glutamate => L-threo-3-Methylaspartate. L-threo-3-Methylaspartate <=> L-Glutamate (R00262, EC 5.4.99.1). Catalysed by methylaspartate mutase sigma subunit: Sbm (PTH_2419); methylaspartate mutase epsilon subunit: PTH_2420.
* Formate <=> CO2. Formate + NAD+ <=> H+ + CO2 + NADH (R00519, EC 1.17.1.9). Catalysed by formate dehydrogenase major subunit: PTH_1711, BisC (PTH_1712); formate dehydrogenase iron-sulfur subunit: HybA (PTH_1713); formate dehydrogenase subunit gamma: FdnI (PTH_2705).
* Glycolate => Glyoxylate. Glycolate + Acceptor <=> Glyoxylate + Reduced acceptor (R00476, EC 1.1.99.14). Catalysed by glycolate dehydrogenase FAD-linked subunit: GlcD; glycolate dehydrogenase iron-sulfur subunit: GlpC.
* L-Glutamate => L-Glutamine. ATP + L-Glutamate + Ammonia <=> ADP + Orthophosphate + L-Glutamine (R00253, EC 6.3.1.2). Catalysed by glutamine synthetase: GlnA (PTH_0731), GlnA (PTH_0733), GlnA (PTH_0909), GlnA (PTH_2298).
* Acetate => Acetyl-CoA. ATP + Acetate + CoA <=> AMP + Diphosphate + Acetyl-CoA (R00235, EC 6.2.1.1). Catalysed by acetyl-CoA synthetase: Acs (PTH_2131).

Compounds on the reference map, across all species
Oxygen; CO2; Ammonia; Pyruvate; Acetyl-CoA; L-Glutamate; 2-Oxoglutarate; Hydrogen peroxide; Acetate; Oxaloacetate; Glycine; Succinate; Glyoxylate; L-Aspartate; Formate; L-Glutamine; L-Serine; Succinyl-CoA; Propanoyl-CoA; Glycerone phosphate; Butanoyl-CoA; (S)-Malate; Citrate; Glycolate; Hydroxypyruvate; 3-Phospho-D-glycerate; Oxalate; D-Glycerate; Glycolaldehyde; Isocitrate; Oxalyl-CoA; Acetoacetyl-CoA; cis-Aconitate; meso-Tartaric acid; 2-Phospho-D-glycerate; (S)-Methylmalonyl-CoA; Formyl-CoA; Crotonoyl-CoA; Pentanoyl-CoA; (R,R)-Tartaric acid; Dihydroxyfumarate; 2-Phosphoglycolate; 4-Hydroxy-2-oxoglutarate; 2-Hydroxy-3-oxopropanoate; D-Ribulose 1,5-bisphosphate; (R)-Methylmalonyl-CoA; Ethylene glycol; Mesaconate; 3-Ethylmalate; 3-Oxalomalate; 3-Propylmalate; Formyl phosphate; 2-Hydroxy-3-oxoadipate; 2-Hydroxy-3-oxosuccinate; trans-2,3-Epoxysuccinate; (R)-3-Hydroxybutanoyl-CoA; L-threo-3-Methylaspartate; L-Malyl-CoA; Iminoaspartate; L-erythro-3-Methylmalyl-CoA; 2-Methylfumaryl-CoA; N-Formylderivatives; (2S)-Ethylmalonyl-CoA; (2S)-Methylsuccinyl-CoA; D-erythro-3-Hydroxyaspartate; (2R)-Ethylmalonyl-CoA; D-Ribulose 1-phosphate

This pathway is Glyoxylate and dicarboxylate metabolism - Pelotomaculum thermopropionicum.
KEGG pathway pth00630
Class: Metabolism > Carbohydrate metabolism

Related pathways
* Glycolysis / Gluconeogenesis; Citrate cycle (TCA cycle); Pentose phosphate pathway; Fatty acid degradation; Purine metabolism; Alanine, aspartate and glutamate metabolism; Glycine, serine and threonine metabolism; Cysteine and methionine metabolism; Pyruvate metabolism; Carbon fixation by Calvin cycle; Vitamin B6 metabolism; Nitrogen metabolism
